Cell division > plastid division > plastidic peptidoglycan system > UDP-N-acetylmuramic acid pentapeptide formation > enzyme MurC
Physcomitrium patens, MapMan bin assignment (MapMan store resource 542)

Identifier: 13.5.5.2.1
Parent bin: Cell division > plastid division > plastidic peptidoglycan system > UDP-N-acetylmuramic acid pentapeptide formation

Genes assigned to this bin (1):
- pp3c23_890v3.1
